Proteus terrae CZP50
====================

Carbohydrate-active enzymes of this genome, by CAZy family (locus or protein name [GenBank protein]).
Taxonomy ID: 1574161
Lineage: cellular organisms; Bacteria; Pseudomonadati; Pseudomonadota; Gammaproteobacteria; Enterobacterales; Morganellaceae; Proteus
Glycoside Hydrolases (GH) in 25 proteins; GlycosylTransferases (GT) in 40 proteins; Polysaccharide Lyases (PL) in 2 proteins; Carbohydrate Esterases (CE) in 3 proteins; Auxiliary Activitys (AA) in 1 proteins; Carbohydrate-Binding Modules (CBM) in 5 proteins

GH3 (1): ONR71_06745 (NagZ) [WCG88125.1]
GH4 (3): ONR71_02265 [WCG87288.1]; ONR71_14935 [WCG86186.1]; ONR71_17880 [WCG86737.1]
GH8 (1): ONR71_18570 [WCG86862.1]
GH13 (1): ONR71_17300 [WCG86625.1]
GH23 (4): ONR71_07400 [WCG88246.1]; ONR71_04300 (MltC) [WCG87676.1]; ONR71_02980 (SltY) [WCG87427.1]; ONR71_12145 (MltF) [WCG85664.1]
GH23+CBM50+CBM50 (1): ONR71_04020 (MltD) [WCG87625.1]
GH24 (1): ONR71_06935 [WCG88161.1]
GH32 (2): ONR71_08760 [WCG88502.1]; ONR71_14125 [WCG86039.1]
GH33 (1): ONR71_17755 [WCG86713.1]
GH73 (1): ONR71_10865 (FlgJ) [WCG85439.1]
GH102 (1): ONR71_14690 (MltA) [WCG86142.1]
GH103 (1): ONR71_09110 [WCG88567.1]
GH105 (1): ONR71_13075 [WCG85842.1]
GH154 (1): ONR71_13140 [WCG85855.1]
GHnc (3): ONR71_15380 [WCG86268.1]; ONR71_16410 [WCG86455.1]; ONR71_06705 (MltG) [WCG88117.1]
GT2 (8): ONR71_07480 (ArnC) [WCG88261.1]; ONR71_12940 (BcsA) [WCG88701.1]; ONR71_18540 (BcsA) [WCG86856.1]; ONR71_00375 [WCG86957.1]; ONR71_16055 [WCG86385.1]; ONR71_00565 [WCG86993.1]; ONR71_00245 [WCG86932.1]; ONR71_00435 [WCG86968.1]
GT4 (7): ONR71_00255 [WCG86934.1]; ONR71_00260 [WCG86935.1]; ONR71_00210 [WCG86926.1]; ONR71_00220 [WCG86928.1]; ONR71_00365 [WCG86955.1]; ONR71_00225 [WCG88739.1]; ONR71_00440 [WCG86969.1]
GT5 (1): ONR71_08670 (GlgA) [WCG88484.1]
GT9 (5): ONR71_00265 (RfaQ) [WCG86936.1]; ONR71_00285 (RfaF) [WCG86940.1]; ONR71_09980 [WCG85274.1]; ONR71_00275 [WCG86938.1]; ONR71_00280 (RfaC) [WCG86939.1]
GT14 (1): ONR71_13600 [WCG85938.1]
GT19 (1): ONR71_14525 (LpxB) [WCG86112.1]
GT26 (1): ONR71_01115 (RffM) [WCG87084.1]
GT28 (1): ONR71_12815 (MurG) [WCG85792.1]
GT30 (1): ONR71_00250 (WaaA) [WCG86933.1]
GT35 (1): ONR71_08675 (GlgP) [WCG88485.1]
GT51 (4): ONR71_02820 (MtgA) [WCG87396.1]; ONR71_03960 (MrcB) [WCG87614.1]; ONR71_18190 (MrcA) [WCG86794.1]; ONR71_12015 (PbpC) [WCG85639.1]
GT56 (1): ONR71_01105 [WCG87082.1]
GT83 (2): ONR71_07495 (ArnT) [WCG88264.1]; ONR71_04245 (ArnT) [WCG87666.1]
GT119 (2): ONR71_12820 (FtsW) [WCG85793.1]; ONR71_04870 (MrdB) [WCG87775.1]
GT120 (1): ONR71_01110 (WzyE) [WCG87083.1]
GT121 (1): ONR71_00230 (RfaL) [WCG86929.1]
GT122 (1): ONR71_00370 [WCG86956.1]
GTnc (1): ONR71_00215 [WCG86927.1]
PL8 (2): ONR71_13070 [WCG85841.1]; ONR71_13065 [WCG85840.1]
CE9 (2): ONR71_13090 (NagA) [WCG85845.1]; ONR71_05045 (NagA) [WCG87803.1]
CE11 (1): ONR71_12785 (LpxC) [WCG88700.1]
AA10 (1): ONR71_16345 [WCG86442.1]
CBM48+GH13 (2): ONR71_08660 (GlgX) [WCG88482.1]; ONR71_08655 (GlgB) [WCG88481.1]
CBM50 (2): ONR71_14320 (NlpD) [WCG86077.1]; ONR71_09200 (MepM) [WCG88584.1]